Organism: Ostreococcus lucimarinus
Source: OlucimarinusCyc enzyme list, placed on PMN pathways by enzyme name (computationally predicted pathway/genome database)

Reactions in order:
1. pyridoxine 5'-phosphate + H2O => pyridoxine + phosphate (EC 3.1.3.74; location: periplasm (sensu Gram-negative Bacteria))
   no enzyme is linked to this step in the database
   follows step 2
2. ATP + pyridoxine => H+ + ADP + pyridoxine 5'-phosphate (EC 2.7.1.35)
   no enzyme is linked to this step in the database
   follows step 3, 4
3. dioxygen + pyridoxine 5'-phosphate => hydrogen peroxide + pyridoxal 5'-phosphate (EC 1.4.3.5)
   enzyme: pyridoxine 5'-phosphate oxidase, encoded by E_GWEUK.13.360.1
   follows step 4, 5
4. H+ + NADPH + pyridoxal <=> NADP+ + pyridoxine (EC 1.1.1.65)
   enzyme: pyridoxine 4-dehydrogenase, encoded by E_GWEUK.16.187.1, FGENESH1_PG.C_CHR_10000058
   follows step 5
5. pyridoxal + ATP => pyridoxal 5'-phosphate + H+ + ADP (EC 2.7.1.35)
   no enzyme is linked to this step in the database
   follows step 9, 3
6. pyridoxamine 5'-phosphate + H2O => pyridoxamine + phosphate (EC 3.1.3.74)
   no enzyme is linked to this step in the database
   follows step 8, 7
7. ATP + pyridoxamine => H+ + ADP + pyridoxamine 5'-phosphate (EC 2.7.1.35)
   no enzyme is linked to this step in the database
   follows step 8
8. dioxygen + H2O + pyridoxamine 5'-phosphate => ammonium + hydrogen peroxide + pyridoxal 5'-phosphate (EC 1.4.3.5)
   enzyme: pyridoxamine 5'-phosphate oxidase, encoded by E_GWEUK.13.360.1
   follows step 6
9. pyridoxal 5'-phosphate + H2O => pyridoxal + phosphate (EC 3.1.3.74; location: periplasm (sensu Gram-negative Bacteria), cytosol)
   enzyme: pyridoxal phosphatase, encoded by FGENESH1_PG.C_CHR_6000222, FGENESH1_PG.C_CHR_17000102
   follows step 5, 3

Genes (5): E_GWEUK.13.360.1, E_GWEUK.16.187.1, FGENESH1_PG.C_CHR_10000058, FGENESH1_PG.C_CHR_6000222, FGENESH1_PG.C_CHR_17000102

Pathway name: pyridoxal 5'-phosphate salvage II (plants)

Identifier: PWY-7204
Synonyms: vitamin B6 salvage (plants)
Pathway class: Vitamin B6 Biosynthesis
Evidence in the reference record: computational

Summary (from the reference record of this pathway):
Vitamin B6 is a group term for pyridoxal (PL), pyridoxine (PN), pyridoxamine (PM) and their 5'-phosphorylated derivatives pyridoxal 5'-phosphate (PLP), pyridoxine 5'-phosphate (PNP) and pyridoxamine 5'-phosphate (PMP) which are also referred to as vitamers. Plants, fungi and bacteria possess the biosynthetic capability to produce vitamin B6 via a de novo PLP biosynthesis [PMID 17822383] however auxotrophic organisms such as mammalians require the external uptake of the non-phosphorylated vitamers which are then being converted to PLP in the intracellular vitamin B6 salvage pathway [PMID 15483325]. Pyridoxal 5'-phosphate is considered the active form of vitamin B6 and is involved as essential cofactor in amino acid biosynthetic pathways [PMID 7840669] [PMID 11402193] [PMID 11344332] and a diversity of other enzymatic reactions [PMID 17512961] [PMID 19145213]. In plants, PLP is known as cofactor of various key enzymes which play a role in ethylene biosynthesis [PMID 10557240], chlorophyll and tetrapyrrole synthesis [PMID 12767809], de novo sphingolipid biosynthesis [PMID 11171191] and carbohydrate metabolism [PMID 6778873]. Moreover, vitamers have been shown to have antioxidant properties impeding the formation of reactive oxygen species (ROS) and are considered to be involved in stress response pathways [PMID 10687384] [PMID 17227548] [PMID 19903353] [PMID 19145213]. The vitamin B6 salvage pathway for plants is very similar to the bacterial variant (see pyridoxal 5'-phosphate salvage I). Three enzymes from plants catalyzing main reactions in the salvage pathway have been characterized so far. The non-phophorylated vitamers PL, PN, and PM are phosphorylated to PLP, PNP, and PMP through pyridoxal kinase(s). So far the phosphorylation of pyridoxal to pyridoxal 5'-phosphate has been demonstrated in wheat and Arabidopsis. Although not tested as substrates in these experiments it is expected that the pyridoxal kinase works likewise with pyridoxine and pyridoxamine [PMID 12244454] [PMID 15499907]. The reverse reactions catalyzed by phosphatases have been suggested based on homologues of microbial and animal genes that exist in plant genomes but no enzymes have been reported yet. The formed phosphorylated vitamers, i.e. pyridoxine 5'-phosphate and pyridoxamine 5'-phosphate are converted to pyridoxal 5'-phosphate by the catalytic action of pyridoxine/pyrimidine 5'-phosphate oxidases [PMID 17224143] [PMID 7138019]. In addition, a pyridoxal reductase from Arabidopsis has been purified that catalyzes the NADPH-dependent reduction of pyridoxal to pyridoxine [PMID 21533842]. Hence, it appears that plants, with the vitamin B6 salvage pathway, maintain pools of the various vitamers and possess the ability to generate and recycle non-phosphorylated and phosphorylated forms which upon demand generate the active vitamin B6 pyridoxal 5'-phosphate.
